One subsystem of EMBL GEMs Lactobacillus bombicola R 53102, a genome-scale metabolic model of Lactobacillus bombicola R 53102: 50 reactions and 30 genes.
The model file names no subsystems; reactions are grouped by the subsystem or pathway that their identifiers have in BiGG, VMH, KEGG or MetaCyc, so a group may be only a fragment of its pathway.

- 5-amino-1-(5-phospho-D-ribosyl)imidazole + H2O -> 4-Amino-2-methyl-5-phosphomethylpyrimidine + 2 Formate + 4 H+ in the cytosol. 4-amino-2-methyl-5-phosphomethylpyrimidine synthetase, no gene assigned.
- 4-Amino-2-methyl-5-phosphomethylpyrimidine + ATP -> 2-Methyl-4-amino-5-hydroxymethylpyrimidine diphosphate + ADP in the cytosol. Phosphomethylpyrimidine kinase (EC 2.7.4.7), encoded by WP_090092612.1 or WP_090092618.1.
- 2-Methyl-4-amino-5-hydroxymethylpyrimidine diphosphate + H2O -> 4-Amino-2-methyl-5-phosphomethylpyrimidine + H+ + Phosphate in the cytosol. 2-Methyl-4-amino-5-hydroxymethylpyrimidine diphosphatase, encoded by WP_090093174.1.
- 2-Methyl-4-amino-5-hydroxymethylpyrimidine diphosphate + 4-Methyl-5-(2-phosphoethyl)-thiazole + H+ -> Diphosphate + Thiamin monophosphate in the cytosol. Thiamine-phosphate diphosphorylase (EC 2.5.1.3), encoded by WP_090092688.1.
- ATP + Thiamin monophosphate -> ADP + Thiamine diphosphate in the cytosol. Thiamine-phosphate kinase (EC 2.7.4.16), no gene assigned.
- Dethiobiotin + 2 Sulfur <-> Biotin + Hydrogen sulfide in the cytosol. Biotin synthase (EC 2.8.1.6), no gene assigned.
- ATP + Dihydropteroate + L-Glutamate -> ADP + 7,8-Dihydrofolate + H+ + Phosphate in the cytosol. Dihydrofolate synthase (EC 6.3.2.17), encoded by WP_090091737.1.
- 7,8-Dihydrofolate + H+ + NADPH <-> NADP+ + 5,6,7,8-Tetrahydrofolate in the cytosol. Dihydrofolate reductase (EC 1.5.1.3), no gene assigned.
- Glyceraldehyde 3-phosphate + H+ + Pyruvate -> CO2 + 1-deoxy-D-xylulose 5-phosphate in the cytosol. 1-deoxy-D-xylulose 5-phosphate synthase (EC 2.2.1.7), encoded by WP_090094180.1.
- ATP + L-Cysteine + 1-deoxy-D-xylulose 5-phosphate + L-Tyrosine -> 4-Methyl-5-(2-phosphoethyl)-thiazole + L-Alanine + AMP + CO2 + H+ + H2O + Diphosphate + 4-Hydroxy-benzyl alcohol in the cytosol. Thiazole phosphate synthesis, encoded by WP_090091734.1 and WP_090092831.1.
- GTP + H2O -> 2-Amino-4-hydroxy-6-(erythro-1,2,3-trihydroxypropyl)dihydropteridine triphosphate + Formate + H+ in the cytosol. GTP cyclohydrolase I (EC 3.5.4.16), no gene assigned.
- 2-Amino-4-hydroxy-6-(erythro-1,2,3-trihydroxypropyl)dihydropteridine triphosphate + H2O -> Dihydroneopterin monophosphate + H+ + Diphosphate in the cytosol. Dihydroneopterin triphosphate pyrophosphatase (EC 3.6.1.67), encoded by WP_090092023.1 or WP_090092382.1 or WP_090092474.1.
- Dihydroneopterin monophosphate + H2O -> Dihydroneopterin + Phosphate in the cytosol. Dihydroneopterin monophosphate dephosphorylase (EC 3.6.1.-), encoded by WP_090092382.1.
- ATP + GTP -> AMP + Guanosine 3'-diphosphate 5'-triphosphate + H+ in the cytosol. GTP diphosphokinase (EC 2.7.6.5), encoded by WP_090092030.1 or WP_090093038.1.
- Guanosine 3'-diphosphate 5'-triphosphate + H2O -> GTP + Diphosphate in the cytosol. Guanosine 3'-diphosphate 5'-triphosphate 3'-diphosphatase (EC 3.1.7.2), no gene assigned.
- 4-Methyl-5-(2-hydroxyethyl)-thiazole + ATP -> 4-Methyl-5-(2-phosphoethyl)-thiazole + ADP + H+ in the cytosol. Hydroxyethylthiazole kinase (EC 2.7.1.50), encoded by WP_090092616.1.
- 4-Amino-5-hydroxymethyl-2-methylpyrimidine + ATP -> 4-Amino-2-methyl-5-phosphomethylpyrimidine + ADP + H+ in the cytosol. Hydroxymethylpyrimidine kinase (ATP) (EC 2.7.1.49), encoded by WP_090092618.1.
- Isopentenyl diphosphate <-> Dimethylallyl diphosphate in the cytosol. Isopentenyl-diphosphate D-isomerase (EC 5.3.3.2), encoded by WP_090091965.1.
- Dimethylallyl diphosphate + Isopentenyl diphosphate -> Geranyl diphosphate + Diphosphate in the cytosol. Dimethylallyltranstransferase (EC 2.5.1.1), encoded by WP_090092765.1.
- Geranyl diphosphate + Isopentenyl diphosphate -> Farnesyl diphosphate + Diphosphate in the cytosol. Geranyltranstransferase (EC 2.5.1.10), encoded by WP_090092765.1.
- Farnesyl diphosphate + 5 Isopentenyl diphosphate -> All-trans-Octaprenyl diphosphate + 5 Diphosphate in the cytosol. Octaprenyl pyrophosphate synthase (EC 2.5.1.90), no gene assigned.
- 1,4-Dihydroxy-2-naphthoate + All-trans-Octaprenyl diphosphate -> 2-Demethylmenaquinone 8 + CO2 + H+ + Diphosphate in the cytosol. 1,4-dihydroxy-2-naphthoate octaprenyltransferase, no gene assigned.
- 2-Demethylmenaquinone 8 + S-Adenosyl-L-methionine -> S-Adenosyl-L-homocysteine + H+ + Menaquinone 8 in the cytosol. S-adenosylmethione:2-demethylmenaquinone methyltransferase, encoded by WP_090092048.1.
- H2O + NAD+ -> AMP + 2 H+ + NMN in the cytosol. NAD diphosphatase (EC 3.6.1.9), encoded by WP_090093464.1.
- ATP + H+ + NMN -> NAD+ + Diphosphate in the cytosol. Nicotinamide-nucleotide adenylyltransferase (EC 2.7.7.18), encoded by WP_090092880.1.
- H2O + NMN -> Ammonium + Nicotinate D-ribonucleotide in the cytosol. Nicotinamide-nucleotide amidase (EC 3.5.1.42), no gene assigned.
- ATP + NAD+ -> ADP + H+ + NADP+ in the cytosol. NAD kinase (EC 2.7.1.23), encoded by WP_090093039.1.
- H2O + NADP+ -> NAD+ + Phosphate in the cytosol. NADP phosphatase (EC 3.1.3.-), no gene assigned.
- ATP + Deamino-NAD+ + Ammonium -> AMP + H+ + NAD+ + Diphosphate in the cytosol. NAD synthase (nh3) (EC 6.3.1.5), encoded by WP_090093603.1.
- O-Succinylbenzoyl-CoA -> CoA + 1,4-Dihydroxy-2-naphthoate in the cytosol. Naphthoate synthase (EC 4.1.3.36), no gene assigned.
- ATP + (R)-Pantothenate -> D-4'-Phosphopantothenate + ADP + H+ in the cytosol. Pantothenate kinase (EC 2.7.1.33), encoded by WP_090093908.1.
- N-((R)-4-Phosphopantothenoyl)-L-cysteine + H+ -> CO2 + Pantetheine 4'-phosphate in the cytosol. Phosphopantothenoylcysteine decarboxylase (EC 4.1.1.36), no gene assigned.
- ATP + H+ + Pantetheine 4'-phosphate -> Dephospho-CoA + Diphosphate in the cytosol. Pantetheine-phosphate adenylyltransferase (EC 2.7.7.3), encoded by WP_090091822.1.
- ATP + Dephospho-CoA -> ADP + CoA + H+ in the cytosol. Dephospho-CoA kinase (EC 2.7.1.24), encoded by WP_090092895.1 or WP_090093148.1.
- ATP + Riboflavin -> ADP + FMN + H+ in the cytosol. Riboflavin kinase (EC 2.7.1.26), encoded by WP_090092178.1.
- ATP + FMN + H+ -> FAD + Diphosphate in the cytosol. FMN adenylyltransferase (EC 2.7.7.2), encoded by WP_090092178.1.
- FMN + H+ + NADH -> Reduced FMN + NAD+ in the cytosol. FMN reductase (EC 1.5.1.42), encoded by WP_090093736.1.
- FMN + H+ + NADPH -> Reduced FMN + NADP+ in the cytosol. FMN reductase (EC 1.5.1.39), encoded by WP_090093736.1.
- ATP + N Ribosylnicotinamide C11H15N2O5 -> ADP + H+ + NMN in the cytosol. Ribosylnicotinamide kinase (EC 2.7.1.22), no gene assigned.
- 5'-Deoxyadenosine + H2O -> 5'-deoxyribose + Adenine in the cytosol. 5'-deoxyadenosine nuclosidase, no gene assigned.
- [2Fe-2S] iron-sulfur cluster + S-Adenosyl-L-methionine + Dethiobiotin -> [2Fe-1S] desulfurated iron-sulfur cluster + Biotin + 5'-Deoxyadenosine + H+ + L-Methionine in the cytosol. Biotin synthase, no gene assigned.
- [2Fe-1S] desulfurated iron-sulfur cluster + IscS with bound sulfur + IscU scaffold protein -> 4 H+ + IscS sulfur acceptor protein + IscU with bound [2Fe-2S] cluster in the cytosol. ISC [2Fe-2S] regeneration, no gene assigned.
- L-Cysteine + IscS sulfur acceptor protein -> L-Alanine + IscS with bound sulfur in the cytosol. ISC Cysteine desulfuration, encoded by WP_090091785.1.
- 4 H+ + IscU with bound [2Fe-2S] cluster -> [2Fe-2S] iron-sulfur cluster + IscU scaffold protein in the cytosol. ISC [2Fe-2S] Transfer, no gene assigned.
- H2O + Pyridoxamine 5'-phosphate -> Phosphate + Pyridoxamine in the cytosol. Hypothetical enyme (EC 3.1.3.74), encoded by WP_090093641.1.
- ATP + Pyridoxamine -> ADP + H+ + Pyridoxamine 5'-phosphate in the cytosol. Pyridoxamine kinase (EC 2.7.1.35), no gene assigned.
- H2O + Pyridoxine 5'-phosphate -> Phosphate + Pyridoxine in the cytosol. Pyridoxine 5-phosphate phosphatase (EC 3.1.3.74), encoded by WP_090093250.1 or WP_090093641.1.
- ATP + Pyridoxine -> ADP + H+ + Pyridoxine 5'-phosphate in the cytosol. Pyridoxine kinase (EC 2.7.1.35), no gene assigned.
- ATP + Pyridoxal -> ADP + H+ + Pyridoxal 5'-phosphate in the cytosol. Pyridoxal kinase (EC 2.7.1.35), no gene assigned.
- H2O + Pyridoxal 5'-phosphate -> Phosphate + Pyridoxal in the cytosol. Pyridoxal 5-phosphate phosphatase (EC 3.1.3.74), encoded by WP_090093174.1 or WP_090093250.1 or WP_090093641.1.

Subsystem: Cofactor and Prosthetic Group Biosynthesis